Peptidoglycan biosynthesis in Paracoccus subflavus

Class: Cell wall biogenesis. Proteins placed by automatic annotation (unreviewed entries).

Member: D-alanine--D-alanine ligase (EC 6.3.2.4). Genes: ddl (EYE42_06875, A0A4Q9G339)
  2 D-alanine + ATP = D-alanyl-D-alanine + ADP + phosphate + H(+) [RHEA:11224]
Member: UDP-N-acetylmuramate dehydrogenase (EC 1.3.1.98). Genes: murB (EYE42_06870, A0A4V2JCF8)
  UDP-N-acetyl-alpha-D-muramate + NADP(+) = UDP-N-acetyl-3-O-(1-carboxyvinyl)-alpha-D-glucosamine + NADPH + H(+) [RHEA:12248]
Member: glutamate racemase (EC 5.1.1.3). Genes: murI (EYE42_05690, A0A4Q9G3Q8)
  L-glutamate = D-glutamate [RHEA:12813]
Member: UDP-N-acetylmuramoyl-L-alanine--D-glutamate ligase (EC 6.3.2.9). Genes: murD (EYE42_13195, A0A4Q9G379)
  UDP-N-acetyl-alpha-D-muramoyl-L-alanine + D-glutamate + ATP = UDP-N-acetyl-alpha-D-muramoyl-L-alanyl-D-glutamate + ADP + phosphate + H(+) [RHEA:16429]
Member: UDP-N-acetylglucosamine 1-carboxyvinyltransferase (EC 2.5.1.7). Genes: murA (EYE42_14135, A0A4Q9G2K5)
  phosphoenolpyruvate + UDP-N-acetyl-alpha-D-glucosamine = UDP-N-acetyl-3-O-(1-carboxyvinyl)-alpha-D-glucosamine + phosphate [RHEA:18681]
Member: UDP-N-acetylmuramate--L-alanine ligase (EC 6.3.2.8). Genes: murC (EYE42_06860, A0A4Q9G0Z1)
  UDP-N-acetyl-alpha-D-muramate + L-alanine + ATP = UDP-N-acetyl-alpha-D-muramoyl-L-alanine + ADP + phosphate + H(+) [RHEA:23372]
Member: UDP-N-acetylmuramoyl-L-alanyl-D-glutamate--2,6-diaminopimelate ligase (EC 6.3.2.13). Genes: murE (EYE42_13210, A0A4Q9FWR4)
  UDP-N-acetyl-alpha-D-muramoyl-L-alanyl-D-glutamate + meso-2,6-diaminopimelate + ATP = UDP-N-acetyl-alpha-D-muramoyl-L-alanyl-gamma-D-glutamyl-meso-2,6-diaminopimelate + ADP + phosphate + H(+) [RHEA:23676]
Member: peptidoglycan glycosyltransferase (EC 2.4.99.28). Genes: mtgA (EYE42_06485, A0A4Q9G2E8), rodA (EYE42_04475, A0A4Q9G3L6), EYE42_04970 (A0A4Q9G3X8), EYE42_06340 (A0A4Q9G5W1), EYE42_09390 (A0A4V2JC71)
  [GlcNAc-(1->4)-Mur2Ac(oyl-L-Ala-gamma-D-Glu-L-Lys-D-Ala-D-Ala)](n)-di-trans,octa-cis-undecaprenyl diphosphate + beta-D-GlcNAc-(1->4)-Mur2Ac(oyl-L-Ala-gamma-D-Glu-L-Lys-D-Ala-D-Ala)-di-trans,octa-cis-undecaprenyl diphosphate = [GlcNAc-(1->4)-Mur2Ac(oyl-L-Ala-gamma-D-Glu-L-Lys-D-Ala-D-Ala)](n+1)-di-trans,octa-cis-undecaprenyl diphosphate + di-trans,octa-cis-undecaprenyl diphosphate + H(+) [RHEA:23708]
Member: UDP-N-acetylmuramoyl-tripeptide--D-alanyl-D-alanine ligase (EC 6.3.2.10). Genes: murF (EYE42_13205, A0A4Q9FWJ1)
  D-alanyl-D-alanine + UDP-N-acetyl-alpha-D-muramoyl-L-alanyl-gamma-D-glutamyl-meso-2,6-diaminopimelate + ATP = UDP-N-acetyl-alpha-D-muramoyl-L-alanyl-gamma-D-glutamyl-meso-2,6-diaminopimeloyl-D-alanyl-D-alanine + ADP + phosphate + H(+) [RHEA:28374]
Member: phospho-N-acetylmuramoyl-pentapeptide-transferase (EC 2.7.8.13). Genes: mraY (EYE42_13200, A0A4Q9FWX5)
  UDP-N-acetyl-alpha-D-muramoyl-L-alanyl-gamma-D-glutamyl-meso-2,6-diaminopimeloyl-D-alanyl-D-alanine + di-trans,octa-cis-undecaprenyl phosphate = di-trans,octa-cis-undecaprenyl diphospho-N-acetyl-alpha-D-muramoyl-L-alanyl-D-glutamyl-meso-2,6-diaminopimeloyl-D-alanyl-D-alanine + UMP [RHEA:28386]
Member: undecaprenyldiphospho-muramoylpentapeptide beta-N-acetylglucosaminyltransferase (EC 2.4.1.227). Genes: murG (EYE42_06855, A0A4Q9G1C8)
  di-trans,octa-cis-undecaprenyl diphospho-N-acetyl-alpha-D-muramoyl-L-alanyl-D-glutamyl-meso-2,6-diaminopimeloyl-D-alanyl-D-alanine + UDP-N-acetyl-alpha-D-glucosamine = di-trans,octa-cis-undecaprenyl diphospho-[N-acetyl-alpha-D-glucosaminyl-(1->4)]-N-acetyl-alpha-D-muramoyl-L-alanyl-D-glutamyl-meso-2,6-diaminopimeloyl-D-alanyl-D-alanine + UDP + H(+) [RHEA:31227]
Other members. Genes: EYE42_09195 (A0A4Q9FZ22), EYE42_14395 (A0A4Q9FZE3), EYE42_12695 (A0A4Q9G0B3), EYE42_10340 (A0A4Q9G0H1), EYE42_09205 (A0A4Q9G141), EYE42_10745 (A0A4Q9G243), EYE42_03515 (A0A4Q9G530), murJ (EYE42_02125, A0A4Q9G7C1), EYE42_04165 (A0A4Q9G7F7), EYE42_03320 (A0A4Q9G8N5), EYE42_14405 (A0A4V2JBV6), EYE42_11950 (A0A4V2JC03)
